Propanoate metabolism in Paracoccus aminovorans HPD 2
Subsystem of EMBL GEMs Paracoccus aminovorans HPD 2, a genome-scale metabolic model of Paracoccus aminovorans HPD 2. It holds 3 reactions and 2 genes.
The model file names no subsystems; reactions are grouped by the subsystem or pathway that their identifiers have in BiGG, VMH, KEGG or MetaCyc, so a group may be only a fragment of its pathway.

1. Acetyl-CoA synthase (propionate) (ACS2), EC 6.2.1.17
   ATP + CoA + Propionate (n-C3:0) → AMP + Propanoyl-CoA + Diphosphate  (cytosol)
   Genes: WP_062562587.1

2. Propionyl-CoA carboxylase (PPCOAC), EC 6.4.1.3
   ATP + Bicarbonate + Propanoyl-CoA → ADP + H+ + (S)-Methylmalonyl-CoA + Phosphate  (cytosol)
   Genes: WP_062560508.1

3. (S)-Methylmalonate semialdehyde:NAD+ oxidoreductase (CoA-propanoylating) (MMTSAO), EC 1.2.1.27
   CoA + NAD+ + (S)-Methylmalonate semialdehyde → CO2 + NADH + Propanoyl-CoA  (cytosol)

Genes: WP_062562587.1, WP_062560508.1